Glyoxylate and dicarboxylate metabolism - Sulfobacillus thermotolerans
KEGG pathway sthr00630
Organism: Sulfobacillus thermotolerans (Prokaryotes > Bacteria > Clostridia > Sulfobacillus)
Genes are placed on KEGG's reference pathway by orthology. The organism may not use every step.
Class: Metabolism > Carbohydrate metabolism

[Glyoxylate cycle (module M00012, partly present)]
1. Acetyl-CoA + Oxaloacetate <=> Citrate. Citrate + CoA <=> Acetyl-CoA + H2O + Oxaloacetate (R00351, EC 2.3.3.1, 2.3.3.5). Catalysed by citrate synthase: BXT84_06190, BXT84_11310.
2. Citrate <=> cis-Aconitate. Citrate <=> cis-Aconitate + H2O (R01325, EC 4.2.1.3). Catalysed by aconitate hydratase: BXT84_12440.
3. cis-Aconitate <=> Isocitrate. Isocitrate <=> cis-Aconitate + H2O (R01900, EC 4.2.1.3). Catalysed by aconitate hydratase: BXT84_12440.
4. Isocitrate => Glyoxylate. Reaction R00479. No gene is listed for this step.
5. Acetyl-CoA + Glyoxylate <=> (S)-Malate. (S)-Malate + CoA <=> Acetyl-CoA + H2O + Glyoxylate (R00472, EC 2.3.3.9). Catalysed by malate synthase: BXT84_05220.
6. (S)-Malate <=> Oxaloacetate. (S)-Malate + NAD+ <=> Oxaloacetate + NADH + H+ (R00342, EC 1.1.1.37). Catalysed by malate dehydrogenase: BXT84_09900.

[Further reactions]
  Acetyl-CoA => Acetoacetyl-CoA. 2 Acetyl-CoA <=> CoA + Acetoacetyl-CoA (R00238, EC 2.3.1.9). Catalysed by acetyl-CoA C-acetyltransferase: BXT84_08590.
  (R)-Methylmalonyl-CoA <=> Succinyl-CoA (R00833, EC 5.4.99.2). Catalysed by methylmalonyl-CoA mutase, N-terminal domain: BXT84_04505; methylmalonyl-CoA mutase, C-terminal domain: BXT84_05385.
  D-Ribulose 1,5-bisphosphate => 2-Phosphoglycolate + 3-Phospho-D-glycerate. D-Ribulose 1,5-bisphosphate + Oxygen <=> 3-Phospho-D-glycerate + 2-Phosphoglycolate (R03140, EC 4.1.1.39). Catalysed by ribulose-bisphosphate carboxylase large chain: rbcL (BXT84_05425); ribulose-bisphosphate carboxylase small chain: BXT84_05420.
  Glycolate + Oxygen <=> Glyoxylate + Hydrogen peroxide (R00475, EC 1.1.3.15). Catalysed by glycolate dehydrogenase FAD-linked subunit: BXT84_05210, BXT84_10365, BXT84_12115, BXT84_12210; glycolate dehydrogenase FAD-binding subunit: BXT84_05200; glycolate dehydrogenase iron-sulfur subunit: BXT84_05205.
  Glyoxylate + L-Glutamate => 2-Oxoglutarate + Glycine. Glycine + 2-Oxoglutarate <=> Glyoxylate + L-Glutamate (R00372, EC 2.6.1.44). Catalysed by alanine-glyoxylate transaminase / serine-glyoxylate transaminase / serine-pyruvate transaminase: BXT84_08465.
  Glyoxylate => Glycine. L-Alanine + Glyoxylate <=> Pyruvate + Glycine (R00369, EC 2.6.1.44). Catalysed by alanine-glyoxylate transaminase / serine-glyoxylate transaminase / serine-pyruvate transaminase: BXT84_08465.
  Glycine => L-Serine. 5,10-Methylenetetrahydrofolate + Glycine + H2O <=> Tetrahydrofolate + L-Serine (R00945, EC 2.1.2.1). Catalysed by glycine hydroxymethyltransferase: glyA (BXT84_05760).
  L-Serine + Glyoxylate <=> Hydroxypyruvate + Glycine (R00588, EC 2.6.1.45). Catalysed by alanine-glyoxylate transaminase / serine-glyoxylate transaminase / serine-pyruvate transaminase: BXT84_08465.
  Hydroxypyruvate => D-Glycerate. D-Glycerate + NAD+ <=> Hydroxypyruvate + NADH + H+ (R01388, EC 1.1.1.81). Catalysed by glyoxylate/hydroxypyruvate/2-ketogluconate reductase: BXT84_12590.
  Hydroxypyruvate => D-Glycerate. D-Glycerate + NADP+ <=> Hydroxypyruvate + NADPH + H+ (R01392, EC 1.1.1.79, 1.1.1.81). Catalysed by glyoxylate/hydroxypyruvate/2-ketogluconate reductase: BXT84_12590.
  Glycine => Ammonia. Glycine + Tetrahydrofolate + NAD+ <=> 5,10-Methylenetetrahydrofolate + Ammonia + CO2 + NADH + H+ (R01221, EC 1.4.1.27). Catalysed by glycine cleavage system P protein (glycine dehydrogenase) subunit 1: BXT84_05750; glycine cleavage system P protein (glycine dehydrogenase) subunit 2: BXT84_05755; dihydrolipoyl dehydrogenase: BXT84_00975, BXT84_01035, BXT84_01885, BXT84_13485; glycine cleavage system T protein (aminomethyltransferase): BXT84_05740; glycine cleavage system H protein: BXT84_01290, BXT84_01330, BXT84_05745, BXT84_06310, BXT84_06315, BXT84_07690.
  Glyoxylate => 2-Hydroxy-3-oxopropanoate. 2 Glyoxylate <=> 2-Hydroxy-3-oxopropanoate + CO2 (R00013, EC 4.1.1.47). Catalysed by tartronate-semialdehyde synthase: BXT84_05185.
  Formate <=> CO2. Formate + NAD+ <=> H+ + CO2 + NADH (R00519, EC 1.17.1.9). Catalysed by formate dehydrogenase major subunit: BXT84_13490.
  Oxalyl-CoA => Formyl-CoA. Oxalyl-CoA <=> Formyl-CoA + CO2 (R01908, EC 4.1.1.8). Catalysed by oxalyl-CoA decarboxylase: BXT84_15730.
  Formyl-CoA => Oxalyl-CoA + Formate. Formyl-CoA + Oxalate <=> Formate + Oxalyl-CoA (R07290, EC 2.8.3.16). Catalysed by formyl-CoA transferase: BXT84_15735.
  Glycolate <=> Glyoxylate. Glycolate + NADP+ <=> Glyoxylate + NADPH + H+ (R00465, EC 1.1.1.79). Catalysed by glyoxylate/hydroxypyruvate/2-ketogluconate reductase: BXT84_12590.
  Glycolate => Glyoxylate. Glycolate + Acceptor <=> Glyoxylate + Reduced acceptor (R00476, EC 1.1.99.14). Catalysed by glycolate dehydrogenase FAD-linked subunit: BXT84_05210, BXT84_10365, BXT84_12115, BXT84_12210; glycolate dehydrogenase FAD-binding subunit: BXT84_05200; glycolate dehydrogenase iron-sulfur subunit: BXT84_05205.
  L-Glutamate => L-Glutamine. ATP + L-Glutamate + Ammonia <=> ADP + Orthophosphate + L-Glutamine (R00253, EC 6.3.1.2). Catalysed by glutamine synthetase: BXT84_04400, BXT84_04880.
  Hydroxypyruvate <=> 2-Hydroxy-3-oxopropanoate (R01394, EC 5.3.1.22). Catalysed by hydroxypyruvate isomerase: BXT84_05190.
  D-Glycerate <=> 2-Hydroxy-3-oxopropanoate. D-Glycerate + NAD+ <=> 2-Hydroxy-3-oxopropanoate + NADH + H+ (R01745, EC 1.1.1.60). Catalysed by 2-hydroxy-3-oxopropionate reductase: BXT84_05195.
  D-Glycerate <=> 2-Hydroxy-3-oxopropanoate. D-Glycerate + NADP+ <=> 2-Hydroxy-3-oxopropanoate + NADPH + H+ (R01747, EC 1.1.1.60). Catalysed by 2-hydroxy-3-oxopropionate reductase: BXT84_05195.
  D-Glycerate => 2-Phospho-D-glycerate. D-Glycerate + ATP <=> 2-Phospho-D-glycerate + ADP (R08572, EC 2.7.1.165). Catalysed by glycerate 2-kinase: BXT84_00410, BXT84_05215.
  Acetate => Acetyl-CoA. ATP + Acetate + CoA <=> AMP + Diphosphate + Acetyl-CoA (R00235, EC 6.2.1.1). Catalysed by acetyl-CoA synthetase: BXT84_06095, BXT84_07480, BXT84_08040, BXT84_10020, BXT84_12030.
  N-Formylderivatives => Formate. 10-Formyltetrahydrofolate + H2O <=> Formate + Tetrahydrofolate (R00944, EC 3.5.1.10). Catalysed by formyltetrahydrofolate deformylase: BXT84_13630.
  meso-Tartaric acid <=> 2-Hydroxy-3-oxosuccinate. meso-Tartaric acid + NAD+ <=> 2-Hydroxy-3-oxosuccinate + NADH + H+ (R02545, EC 1.1.1.93). Catalysed by tartrate dehydrogenase/decarboxylase / D-malate dehydrogenase: BXT84_07860.
  (R,R)-Tartaric acid <=> 2-Hydroxy-3-oxosuccinate. (R,R)-Tartaric acid + NAD+ <=> 2-Hydroxy-3-oxosuccinate + NADH + H+ (R06180, EC 1.1.1.93). Catalysed by tartrate dehydrogenase/decarboxylase / D-malate dehydrogenase: BXT84_07860.

[Compounds on the reference map, across all species]
Oxygen; CO2; Ammonia; Pyruvate; Acetyl-CoA; L-Glutamate; 2-Oxoglutarate; Hydrogen peroxide; Acetate; Oxaloacetate; Glycine; Succinate; Glyoxylate; Formate; L-Glutamine; L-Serine; Succinyl-CoA; Propanoyl-CoA; Glycerone phosphate; Butanoyl-CoA; (S)-Malate; Citrate; Glycolate; Hydroxypyruvate; 3-Phospho-D-glycerate; Oxalate; D-Glycerate; Glycolaldehyde; Isocitrate; Oxalyl-CoA; Acetoacetyl-CoA; cis-Aconitate; meso-Tartaric acid; 2-Phospho-D-glycerate; (S)-Methylmalonyl-CoA; Formyl-CoA; Crotonoyl-CoA; Pentanoyl-CoA; (R,R)-Tartaric acid; Dihydroxyfumarate; 2-Phosphoglycolate; 4-Hydroxy-2-oxoglutarate; 2-Hydroxy-3-oxopropanoate; D-Ribulose 1,5-bisphosphate; (R)-Methylmalonyl-CoA; Ethylene glycol; Mesaconate; 3-Ethylmalate; 3-Oxalomalate; 3-Propylmalate; Formyl phosphate; 2-Hydroxy-3-oxoadipate; 2-Hydroxy-3-oxosuccinate; trans-2,3-Epoxysuccinate; (R)-3-Hydroxybutanoyl-CoA; L-threo-3-Methylaspartate; L-Malyl-CoA; L-erythro-3-Methylmalyl-CoA; 2-Methylfumaryl-CoA; N-Formylderivatives; (2S)-Ethylmalonyl-CoA; (2S)-Methylsuccinyl-CoA; (2R)-Ethylmalonyl-CoA; D-Ribulose 1-phosphate

[Modules complete in this genome]
  Glycine cleavage system (M00621)

[Related pathways]
  Glycolysis / Gluconeogenesis; Citrate cycle (TCA cycle); Pentose phosphate pathway; Ascorbate and aldarate metabolism; Fatty acid degradation; Purine metabolism; Alanine, aspartate and glutamate metabolism; Glycine, serine and threonine metabolism; Pyruvate metabolism; Carbon fixation by Calvin cycle; Vitamin B6 metabolism; Nitrogen metabolism
